MapMan bin: RNA processing > pre-mRNA splicing > U12-type-intron-specific minor spliceosome > splicing factor (RBM48)
Species: Vaccinium macrocarpon
Database: MapMan bin assignment (PLAZA 5.0)
Identifier: 16.2.4.4
Parent bin: RNA processing > pre-mRNA splicing > U12-type-intron-specific minor spliceosome

Genes assigned to this bin (1):
- vmacro01156
